L-valine degradation I

Organism: Hordeum vulgare subsp. vulgare
Source: BarleyCyc enzyme list, placed on PMN pathways by enzyme name (computationally predicted pathway/genome database)

Steps:
1. L-valine + 2-oxoglutarate <=> L-glutamate + 3-methyl-2-oxobutanoate (EC 2.6.1.42; BRANCHED-CHAINAMINOTRANSFERVAL-RXN)
   no enzyme is linked to this step in the database
2. 3-methyl-2-oxobutanoate + coenzyme A + NAD+ => isobutanoyl-CoA + CO2 + NADH (EC 1.2.1.25; 1.2.1.25-RXN)
   no enzyme is linked to this step in the database
3. isobutanoyl-CoA + an oxidized electron-transfer flavoprotein + H+ => methylacrylyl-CoA + a reduced electron-transfer flavoprotein (EC 1.3.8.5; MEPROPCOA-FAD-RXN)
   no enzyme is linked to this step in the database
4. methylacrylyl-CoA + H2O => (S)-3-hydroxy-isobutanoyl-CoA (EC 4.2.1.17; METHYLACYLYLCOA-HYDROXY-RXN)
   no enzyme is linked to this step in the database
5. (S)-3-hydroxy-isobutanoyl-CoA + H2O => (S)-3-hydroxy-isobutanoate + H+ + coenzyme A (EC 3.1.2.4; 3-HYDROXYISOBUTYRYL-COA-HYDROLASE-RXN)
   enzyme: 3-hydroxyisobutyryl-CoA hydrolase, encoded by HORVU.MOREX.r3.3HG0289150, HORVU.MOREX.r3.7HG0714850, HORVU.MOREX.r3.1HG0052690, HORVU.MOREX.r3.1HG0056230
6. (S)-3-hydroxy-isobutanoate + NAD+ => H+ + NADH + (S)-methylmalonate-semialdehyde (EC 1.1.1.31; 3-HYDROXYISOBUTYRATE-DEHYDROGENASE-RXN)
   enzyme: 3-hydroxyisobutyrate dehydrogenase, encoded by HORVU.MOREX.r3.7HG0735470
7. (S)-methylmalonate-semialdehyde + coenzyme A + NAD+ + H2O => propanoyl-CoA + hydrogen carbonate + NADH + H+ (EC 1.2.1.27; RXN-11213)
   enzyme: methylmalonate-semialdehyde dehydrogenase, encoded by HORVU.MOREX.r3.2HG0198720
8. L-glutamate + (S)-methylmalonate-semialdehyde <=> 2-oxoglutarate + (S)-3-amino-2-methylpropanoate (EC 2.6.1.22; 2.6.1.22-RXN)
   no enzyme is linked to this step in the database
   follows step 6

Genes (6): HORVU.MOREX.r3.3HG0289150, HORVU.MOREX.r3.7HG0714850, HORVU.MOREX.r3.1HG0052690, HORVU.MOREX.r3.1HG0056230, HORVU.MOREX.r3.7HG0735470, HORVU.MOREX.r3.2HG0198720

Identifier: VALDEG-PWY
Pathway class: L-valine Degradation
Linked pathways: 3-methyl-2-oxobutanoate -> phosphopantothenate biosynthesis I
Evidence in the reference record: computational

Summary (from the reference record of this pathway):
In plants the branched-chain amino acids, leucine, isoleucine and valine, can be broken down. The end products of the catabolic pathways, acetyl-CoA, propionyl-CoA and acetoacetate, enter the TCA cycle to generate energy. The branched-chain amino acids promote their own degradations, but only during seed germination, senescence, or under sugar starvation. It suggests the degradation pathways provide alternative carbon sources for the plant during severe conditions. In addition, the branched-chain amino acids and their derived alpha-keto acids are cytotoxic. Thus the degradation pathways may be an important detoxification mechanism to prevent their build-up. Degradation of the three branched-chain amino acids shares the same enzymes for the initial steps. All the Arabidopsis enzymes for leucine degradation have been detected in mitochondria[PMID 14764908], suggesting a mitochondrial location of the pathway. A few later step enzymes for isoleucine and valine degradation were not detected in this organelle. Rather, they were found in peroxisomes. It is possible that the degradation of isoleucine and valine spans mitochondria and peroxisomes in Arabidopsis[PMID 14764908]. In some other plants including mung bean and sunflower, isolated peroxisomes can convert labeled branched-chain amino acids to propionyl- and acetyl-CoAs. It indicates peroxisomes could be the sole location of branched-chain amino acid degradation pathways in certain species[PMID 16666252, 16667190].
